L-kynurenine degradation in Moelleriella libera RCEF 2490

Class: Amino-acid degradation. Proteins placed by automatic annotation (unreviewed entries).

Sub-pathway: L-alanine and anthranilate from L-kynurenine
Step 1 of 1: kynureninase (EC 3.7.1.3). Genes: BNA5 (AAL_07522, A0A167X4V9)
  3-hydroxy-L-kynurenine + H2O = 3-hydroxyanthranilate + L-alanine + H(+) [RHEA:25143]
  L-kynurenine + H2O = anthranilate + L-alanine + H(+) [RHEA:16813]
